Organism: Psychrobacter urativorans. Proteins placed by automatic annotation (unreviewed entries).

Member: molybdopterin synthase (EC 2.8.1.12). Genes: AOC03_09335 (A0A0M3V9F4)
  2 [molybdopterin-synthase sulfur-carrier protein]-C-terminal-Gly-aminoethanethioate + cyclic pyranopterin phosphate + H2O = molybdopterin + 2 [molybdopterin-synthase sulfur-carrier protein]-C-terminal Gly-Gly + 2 H(+) [RHEA:26333]
Member: molybdopterin molybdotransferase (EC 2.10.1.1). Genes: AOC03_09305 (A0A0M5MKH1)
  adenylyl-molybdopterin + molybdate = Mo-molybdopterin + AMP + H(+) [RHEA:35047]
Member: cyclic pyranopterin monophosphate synthase (EC 4.6.1.17). Genes: moaC (AOC03_09325, A0A0M5ML78)
  (8S)-3',8-cyclo-7,8-dihydroguanosine 5'-triphosphate = cyclic pyranopterin phosphate + diphosphate [RHEA:49580]
Other members. Genes: AOC03_09315 (A0A0M4SYN1)

Pathway: molybdopterin biosynthesis (cofactor biosynthesis) in Psychrobacter urativorans.
